Organism: Capsicum annuum
Source: MapMan bin assignment (PLAZA 5.0)

Beta-ring (2):
CAN.G126.43, CAN.G204.19

Beta-ring (1):
CAN.G4.31

Epsilon-ring (1):
CAN.G541.26

Subgroup 4 (1):
CAN.G1272.1

MapMan bin: Secondary metabolism > terpenoids > carotenoid biosynthesis > xanthophylls > carotenoid hydroxylase activities
Identifier: 9.1.6.2.1
Parent bin: Secondary metabolism > terpenoids > carotenoid biosynthesis > xanthophylls
Child terms with annotated genes: Secondary metabolism > terpenoids > carotenoid biosynthesis > xanthophylls > carotenoid hydroxylase activities > carotenoid beta-ring hydroxylase (BCH) (2); Secondary metabolism > terpenoids > carotenoid biosynthesis > xanthophylls > carotenoid hydroxylase activities > carotenoid beta-ring hydroxylase (LUT5) (1); Secondary metabolism > terpenoids > carotenoid biosynthesis > xanthophylls > carotenoid hydroxylase activities > carotenoid epsilon-ring hydroxylase (LUT1) (1); Secondary metabolism > terpenoids > carotenoid biosynthesis > xanthophylls > carotenoid hydroxylase activities > carotenoid hydroxylase (1)
